Glycine cleavage in Kordiimonas pumila N18

Genome GCF_015240255.1 (Alphaproteobacteria); 5 of 5 orthologous groups present.

- GcvP1, Glycine cleavage system protein P (pyridoxal-binding), N-terminal domain (COG0403; EC 1.4.4.2): ICL80_RS08145 (WP_194215601.1, 450 aa)
- GcvP2, Glycine cleavage system protein P (pyridoxal-binding), C-terminal domain (COG1003; EC 1.4.4.2): ICL80_RS08150 (WP_194215602.1, 518 aa)
- GcvT, Glycine cleavage system protein T (aminomethyltransferase) (COG0404; EC 2.1.2.10): ICL80_RS00565 (WP_194214207.1, 992 aa), ICL80_RS08135 (WP_194215599.1, 377 aa)
- GcvH, Glycine cleavage system protein H (lipoate-binding) (COG0509): ICL80_RS08140 (WP_194215600.1, 123 aa)
- Lpd, Dihydrolipoyl dehydrogenase (COG1249; EC 1.8.1.4): ICL80_RS04255 (WP_194214873.1, 472 aa), ICL80_RS10645 (WP_228073426.1, 479 aa), ICL80_RS15785 (WP_194213688.1, 468 aa), ICL80_RS16015 (WP_194213730.1, 451 aa)
